# Protein biosynthesis > organelle machinery > translation elongation

Organism: Chenopodium quinoa
Source: MapMan bin assignment (PLAZA 5.0)

Protein biosynthesis > organelle machinery > translation elongation > elongation factor (EF-Tu) (5):
LOC110696310, AUR62008136, LOC110705341, LOC110710473, AUR62028718

Protein biosynthesis > organelle machinery > translation elongation > elongation factor (EF-Ts) (4):
AUR62010941, AUR62021454, LOC110699012, LOC110719796

Protein biosynthesis > organelle machinery > translation elongation > elongation factor (EF-G) (4):
LOC110692144, LOC110704603, LOC110713104, LOC110732731

Protein biosynthesis > organelle machinery > translation elongation > elongation factor (EF-P) (4):
AUR62019167 AUR62040906 LOC110690704 LOC110731456

Identifier: 17.7.4
Parent bin: Protein biosynthesis > organelle machinery
Child terms with annotated genes: Protein biosynthesis > organelle machinery > translation elongation > elongation factor (EF-Tu) (5); Protein biosynthesis > organelle machinery > translation elongation > elongation factor (EF-Ts) (4); Protein biosynthesis > organelle machinery > translation elongation > elongation factor (EF-G) (4); Protein biosynthesis > organelle machinery > translation elongation > elongation factor (EF-P) (4)
